Pathway: Peptidoglycan biosynthesis - Ornithobacterium rhinotracheale DSM 15997
KEGG pathway orh00550
Organism: Ornithobacterium rhinotracheale DSM 15997 (Prokaryotes > Bacteria > Bacteroidota > Ornithobacterium)
Derived from the reference map by orthology, which does not show that the pathway is active here.
Class: Metabolism > Glycan biosynthesis and metabolism

## Reactions
* UDP-N-acetyl-alpha-D-glucosamine => UDP-N-acetyl-3-(1-carboxyvinyl)-D-glucosamine. Phosphoenolpyruvate + UDP-N-acetyl-alpha-D-glucosamine <=> UDP-N-acetyl-3-(1-carboxyvinyl)-D-glucosamine + Orthophosphate (R00660, EC 2.5.1.7). Catalysed by UDP-N-acetylglucosamine 1-carboxyvinyltransferase: Ornrh_1408.
* UDP-N-acetyl-3-(1-carboxyvinyl)-D-glucosamine => UDP-N-acetylmuramate. UDP-N-acetylmuramate + NAD+ <=> UDP-N-acetyl-3-(1-carboxyvinyl)-D-glucosamine + NADH + H+ (R03191, EC 1.3.1.98). Catalysed by UDP-N-acetylmuramate dehydrogenase: Ornrh_1391.
* UDP-N-acetylmuramate => UDP-N-acetylmuramoyl-L-alanine. ATP + UDP-N-acetylmuramate + L-Alanine <=> ADP + Orthophosphate + UDP-N-acetylmuramoyl-L-alanine (R03193, EC 6.3.2.8). Catalysed by UDP-N-acetylmuramate--alanine ligase: Ornrh_0585.
* UDP-N-acetylmuramoyl-L-alanine => UDP-N-acetylmuramoyl-L-alanyl-D-glutamate. ATP + UDP-N-acetylmuramoyl-L-alanine + D-Glutamate <=> ADP + Orthophosphate + UDP-N-acetylmuramoyl-L-alanyl-D-glutamate (R02783, EC 6.3.2.9). Catalysed by UDP-N-acetylmuramoylalanine--D-glutamate ligase: Ornrh_0582.
* UDP-N-acetylmuramoyl-L-alanyl-gamma-D-glutamyl-L-lysine + D-Alanyl-D-alanine => UDPMurNAc(oyl-L-Ala-D-gamma-Glu-L-Lys-D-Ala-D-Ala). ATP + UDP-N-acetylmuramoyl-L-alanyl-gamma-D-glutamyl-L-lysine + D-Alanyl-D-alanine <=> ADP + Orthophosphate + UDPMurNAc(oyl-L-Ala-D-gamma-Glu-L-Lys-D-Ala-D-Ala) (R04573, EC 6.3.2.10). Catalysed by UDP-N-acetylmuramoyl-tripeptide--D-alanyl-D-alanine ligase: Ornrh_1879.
* UDPMurNAc(oyl-L-Ala-D-gamma-Glu-L-Lys-D-Ala-D-Ala) + di-trans,poly-cis-Undecaprenyl phosphate => MurAc(oyl-L-Ala-D-gamma-Glu-L-Lys-D-Ala-D-Ala)-diphospho-undecaprenol. UDPMurNAc(oyl-L-Ala-D-gamma-Glu-L-Lys-D-Ala-D-Ala) + di-trans,poly-cis-Undecaprenyl phosphate <=> UMP + MurAc(oyl-L-Ala-D-gamma-Glu-L-Lys-D-Ala-D-Ala)-diphospho-undecaprenol (R05629, EC 2.7.8.13). Catalysed by phospho-N-acetylmuramoyl-pentapeptide-transferase: Ornrh_0581.
* MurAc(oyl-L-Ala-D-gamma-Glu-L-Lys-D-Ala-D-Ala)-diphospho-undecaprenol => Undecaprenyl-diphospho-N-acetylmuramoyl-(N-acetylglucosamine)-L-alanyl-gamma-D-glutamyl-L-lysyl-D-alanyl-D-alanine. MurAc(oyl-L-Ala-D-gamma-Glu-L-Lys-D-Ala-D-Ala)-diphospho-undecaprenol + UDP-N-acetyl-alpha-D-glucosamine <=> Undecaprenyl-diphospho-N-acetylmuramoyl-(N-acetylglucosamine)-L-alanyl-gamma-D-glutamyl-L-lysyl-D-alanyl-D-alanine + UDP (R05662, EC 2.4.1.227). Catalysed by UDP-N-acetylglucosamine--N-acetylmuramyl-(pentapeptide) pyrophosphoryl-undecaprenol N-acetylglucosamine transferase: Ornrh_0584.
* UDP-N-acetylmuramoyl-L-alanyl-D-glutamate => UDP-N-acetylmuramoyl-L-alanyl-gamma-D-glutamyl-meso-2,6-diaminopimelate. ATP + UDP-N-acetylmuramoyl-L-alanyl-D-glutamate + meso-2,6-Diaminoheptanedioate <=> ADP + Orthophosphate + UDP-N-acetylmuramoyl-L-alanyl-gamma-D-glutamyl-meso-2,6-diaminopimelate (R02788, EC 6.3.2.13). Catalysed by UDP-N-acetylmuramoyl-L-alanyl-D-glutamate--2,6-diaminopimelate ligase: Ornrh_0580.
* UDP-N-acetylmuramoyl-L-alanyl-gamma-D-glutamyl-meso-2,6-diaminopimelate + D-Alanyl-D-alanine => UDP-N-acetylmuramoyl-L-alanyl-D-glutamyl-6-carboxy-L-lysyl-D-alanyl-D-alanine. ATP + UDP-N-acetylmuramoyl-L-alanyl-gamma-D-glutamyl-meso-2,6-diaminopimelate + D-Alanyl-D-alanine <=> ADP + Orthophosphate + UDP-N-acetylmuramoyl-L-alanyl-D-glutamyl-6-carboxy-L-lysyl-D-alanyl-D-alanine (R04617, EC 6.3.2.10). Catalysed by UDP-N-acetylmuramoyl-tripeptide--D-alanyl-D-alanine ligase: Ornrh_1879.
* UDP-N-acetylmuramoyl-L-alanyl-D-glutamyl-6-carboxy-L-lysyl-D-alanyl-D-alanine + di-trans,poly-cis-Undecaprenyl phosphate => Undecaprenyl-diphospho-N-acetylmuramoyl-L-alanyl-D-glutamyl-meso-2,6-diaminopimeloyl-D-alanyl-D-alanine. UDP-N-acetylmuramoyl-L-alanyl-D-glutamyl-6-carboxy-L-lysyl-D-alanyl-D-alanine + di-trans,poly-cis-Undecaprenyl phosphate <=> UMP + Undecaprenyl-diphospho-N-acetylmuramoyl-L-alanyl-D-glutamyl-meso-2,6-diaminopimeloyl-D-alanyl-D-alanine (R05630, EC 2.7.8.13). Catalysed by phospho-N-acetylmuramoyl-pentapeptide-transferase: Ornrh_0581.
* Undecaprenyl-diphospho-N-acetylmuramoyl-L-alanyl-D-glutamyl-meso-2,6-diaminopimeloyl-D-alanyl-D-alanine => Undecaprenyl-diphospho-N-acetylmuramoyl-(N-acetylglucosamine)-L-alanyl-D-glutamyl-meso-2,6-diaminopimeloyl-D-alanyl-D-alanine. Undecaprenyl-diphospho-N-acetylmuramoyl-L-alanyl-D-glutamyl-meso-2,6-diaminopimeloyl-D-alanyl-D-alanine + UDP-N-acetyl-alpha-D-glucosamine <=> Undecaprenyl-diphospho-N-acetylmuramoyl-(N-acetylglucosamine)-L-alanyl-D-glutamyl-meso-2,6-diaminopimeloyl-D-alanyl-D-alanine + UDP (R05032, EC 2.4.1.227). Catalysed by UDP-N-acetylglucosamine--N-acetylmuramyl-(pentapeptide) pyrophosphoryl-undecaprenol N-acetylglucosamine transferase: Ornrh_0584.
* UDP-N-acetyl-3-(1-carboxyvinyl)-D-glucosamine => UDP-N-acetylmuramate. UDP-N-acetylmuramate + NADP+ <=> UDP-N-acetyl-3-(1-carboxyvinyl)-D-glucosamine + NADPH + H+ (R03192, EC 1.3.1.98). Catalysed by UDP-N-acetylmuramate dehydrogenase: Ornrh_1391.
* D-Alanine <=> D-Alanyl-D-alanine. ATP + 2 D-Alanine <=> ADP + Orthophosphate + D-Alanyl-D-alanine (R01150, EC 6.3.2.4). Catalysed by D-alanine-D-alanine ligase: Ornrh_2082.
* trans,trans-Farnesyl diphosphate => di-trans,poly-cis-Undecaprenyl diphosphate. trans,trans-Farnesyl diphosphate + 8 Isopentenyl diphosphate <=> di-trans,poly-cis-Undecaprenyl diphosphate + 8 Diphosphate (R06447, EC 2.5.1.31). Catalysed by undecaprenyl diphosphate synthase: Ornrh_0676.
* di-trans,poly-cis-Undecaprenyl diphosphate => di-trans,poly-cis-Undecaprenyl phosphate. di-trans,poly-cis-Undecaprenyl diphosphate + H2O <=> di-trans,poly-cis-Undecaprenyl phosphate + Orthophosphate (R05627, EC 3.6.1.27). Catalysed by undecaprenyl-diphosphatase: Ornrh_1454; undecaprenyl-diphosphatase: Ornrh_0369.

## Other genes on the map
* Ornrh_0683: monofunctional biosynthetic peptidoglycan transglycosylase [K03814; EC 2.4.99.28]
* Ornrh_1135: membrane carboxypeptidase/penicillin-binding protein [K05366; EC 2.4.99.28, 3.4.16.4]
* Ornrh_0854: cell division protein FtsI/penicillin-binding protein 2 [K05515; EC 3.4.16.4]
* Ornrh_0579: cell division protein FtsI/penicillin-binding protein 2 [K03587; EC 3.4.16.4]
* Ornrh_2163: D-alanyl-D-alanine carboxypeptidase [K07260; EC 3.4.17.14]
